One subsystem of EMBL GEMs Rhodococcus tukisamuensis NBRC 100609, a genome-scale metabolic model of Rhodococcus tukisamuensis NBRC 100609: 7 reactions and 3 genes.
The model file names no subsystems; reactions are grouped by the subsystem or pathway that their identifiers have in BiGG, VMH, KEGG or MetaCyc, so a group may be only a fragment of its pathway.

- D-Alanyl-D-alanine + H2O → 2 D-Alanine in the cytosol. D-alanine-D-alanine dipeptidase (EC 3.4.13.22), encoded by WP_072843704.1.
- H2O + Two disacharide linked murein units, tetrapeptide corsslinked tetrapeptide (A2pm->D-ala) (middle of chain) → Two linked disacharide tetrapeptide murein units (uncrosslinked, middle of chain) in the periplasm. Murein D,D-endopeptidase (murein4px4p) (periplasm), encoded by WP_072845553.1.
- Two linked disacharide tetrapeptide murein units (uncrosslinked, middle of chain) → 2 N-Acetyl-D-glucosamine(anhydrous)N-Acetylmuramyl-tetrapeptide in the periplasm. Murein lytic transglycosylase (murein4p4p) (periplasm), no gene assigned.
- N-Acetyl-D-glucosamine(anhydrous)N-Acetylmuramyl-tetrapeptide + H2O → L-alanine-D-glutamate-meso-2,6-diaminoheptanedioate-D-alanine + N-Acetyl-D-glucosamine(anhydrous)N-Acetylmuramic acid in the periplasm. N-Acetyl-D-glucosamine(anhydrous)N-Acetylmuramyl-tetrapeptide amidase (periplasm), encoded by WP_072846521.1.
- N-Acetyl-D-glucosamine(anhydrous)N-Acetylmuramyl-tetrapeptide + H2O → D-Alanine + N-Acetyl-D-glucosamine(anhydrous)N-Acetylmuramyl-tripeptide in the periplasm. N-Acetyl-D-glucosamine(anhydrous)N-Acetylmuramyl-tetrapeptide L,D-carboxypeptidase (periplasmic), no gene assigned.
- N-Acetyl-D-glucosamine(anhydrous)N-Acetylmuramyl-tripeptide + H2O → L-alanine-D-glutamate-meso-2,6-diaminoheptanedioate + N-Acetyl-D-glucosamine(anhydrous)N-Acetylmuramic acid in the periplasm. N-Acetyl-D-glucosamine(anhydrous)N-Acetylmuramyl-tripeptide amidase (periplasm), encoded by WP_072846521.1.
- H2O + Two disacharide linked murein units, pentapeptide crosslinked tetrapeptide (A2pm->D-ala) (middle of chain) → Two linked disacharide pentapeptide and tetrapeptide murein units (uncrosslinked, middle of chain) in the periplasm. Murein D,D-endopeptidase (murein5px4p) (periplasm), encoded by WP_072845553.1.

Genes: WP_072846521.1, WP_072843704.1, WP_072845553.1

Subsystem: Murein Recycling